Pentose phosphate pathway in Bacillus megaterium WSH 002
Subsystem of AGORA2 Bacillus megaterium WSH 002, a genome-scale metabolic model of Bacillus megaterium WSH 002, version 2.01. It holds 25 reactions and 34 genes.

reaction | equation | compartment | EC | gene rule | PMID
Deoxyribokinase | ATP + 2-deoxy-D-ribose → 2-deoxy-D-ribose 5-phosphate(2-) + ADP + H+ | cytosol | 2.7.1.15 | BMWSH_RS20510 | -
2-Deoxy-D-ribose-5-phosphate acetaldehyde-lyase | 2-deoxy-D-ribose 5-phosphate(2-) ⇌ Acetaldehyde + Glyceraldehyde 3-phosphate | cytosol | 4.1.2.4 | BMWSH_RS11740 | -
2-dehydro-3-deoxy-D-gluconate-6-phosphate | 2-Dehydro-3-deoxy-D-gluconate 6-phosphate ⇌ Glyceraldehyde 3-phosphate + Pyruvate | cytosol | 4.1.2.14 | 1006007.3.2306_1.peg or 1006007.3.3272_1.peg | -
Transaldolase | Glyceraldehyde 3-phosphate + Sedoheptulose 7-phosphate ⇌ D-Erythrose 4-phosphate + D-Fructose 6-phosphate | cytosol | 2.2.1.2 | 1006007.3.107_41.peg or 1006007.3.1623_41.peg or 1006007.3.1995_41.peg or 1006007.3.2998_41.peg or 1006007.3.3483_41.peg | -
Sedoheptulose 1,7-bisphosphate D-glyceraldehyde-3-phosphate-lyase | Sedoheptulose 1,7-bisphosphate ⇌ Dihydroxyacetone phosphate + D-Erythrose 4-phosphate | cytosol | 4.1.2.13 | BMWSH_RS00525 | -
Transketolase | D-Erythrose 4-phosphate + D-xylulose 5-phosphate(2-) ⇌ D-Fructose 6-phosphate + Glyceraldehyde 3-phosphate | cytosol | 2.2.1.1 | 1006007.3.1199_42.peg or 1006007.3.1993_42.peg | -
Transketolase | alpha-D-Ribose 5-phosphate + D-xylulose 5-phosphate(2-) ⇌ Glyceraldehyde 3-phosphate + Sedoheptulose 7-phosphate | cytosol | 2.2.1.1 | 1006007.3.1199_42.peg or 1006007.3.1993_42.peg | -
ATPSedoheptulose 7-phosphate 1-phosphotransferase | ATP + Sedoheptulose 7-phosphate → ADP + H+ + Sedoheptulose 1,7-bisphosphate | cytosol | 2.7.1.11 | BMWSH_RS06360 | -
2-Deoxy-D-Ribose 1-Phosphate 1, 5-Phosphomutase Ec:5.4.2.7 | 2-Deoxy-D-ribose 1-phosphate ⇌ 2-deoxy-D-ribose 5-phosphate(2-) | cytosol | 5.4.2.7 | BMWSH_RS04375 | -
beta-D-Glucose-6-phosphateNADP+ 1-oxoreductase | beta-D-glucose 6-phosphate + NADP+ ⇌ 6-phospho-D-glucono-1,5-lactone + H+ + NADPH | cytosol | 1.1.1.49 | 1006007.3.1992_46.peg or 1006007.3.3404_46.peg or 1006007.3.3770_46.peg | -
6-Phosphogluconolactonase | 6-phospho-D-glucono-1,5-lactone + H2O → 6-Phospho-D-gluconate + H+ | cytosol | 3.1.1.31 | 1006007.3.5020_32.peg | -
Phosphogluconate Dehydrogenase | 6-Phospho-D-gluconate + NADP+ → CO2 + NADPH + D-ribulose 5-phosphate(2-) | cytosol | 1.1.1.351, 1.1.1.44 | 1006007.3.1994_18.peg or 1006007.3.3969_18.peg or 1006007.3.4583_18.peg or 1006007.3.69_18.peg | -
Ribulose 5-Phosphate 3-Epimerase | D-ribulose 5-phosphate(2-) ⇌ D-xylulose 5-phosphate(2-) | cytosol | 5.1.3.1 | BMWSH_RS05175 | -
Ribose-5-Phosphate Isomerase | alpha-D-Ribose 5-phosphate ⇌ D-ribulose 5-phosphate(2-) | cytosol | 5.3.1.6 | 1006007.3.120_40.peg or 1006007.3.4301_39.peg | -
glucose 6-phosphate dehydrogenase | D-Glucose 6-phosphate + NADP+ → 6-phospho-D-glucono-1,5-lactone + H+ + NADPH | cytosol | - | 1006007.3.1992_46.peg or 1006007.3.3404_46.peg or 1006007.3.3770_46.peg | -
beta-D-Glucose:NAD+ 1-oxoreductase | beta D-glucose + NAD+ ⇌ Gluconolactone + H+ + NADH | cytosol | 1.1.1.47 | 1006007.3.1878_16.peg or 1006007.3.3983_16.peg or 1006007.3.4270_16.peg or 1006007.3.4492_16.peg | -
D-Glucono-1,5-lactone lactonohydrolase | Gluconolactone + H2O ⇌ D-gluconate + H+ | cytosol | 3.1.1.17 | BMWSH_RS13665 | -
gluconokinase | ATP + D-gluconate → 6-Phospho-D-gluconate + ADP + H+ | cytosol | 2.7.1.12 | BMWSH_RS21365 | -
beta-D-Glucose:NADP+ 1-oxoreductase | beta D-glucose + NADP+ ⇌ Gluconolactone + H+ + NADPH | cytosol | 1.1.1.47 | 1006007.3.1878_16.peg or 1006007.3.3983_16.peg or 1006007.3.4270_16.peg or 1006007.3.4492_16.peg | -
Phosphopentomutase | alpha-D-Ribose 1-phosphate ⇌ alpha-D-Ribose 5-phosphate | cytosol | 5.4.2.-, 5.4.2.2, 5.4.2.7 | BMWSH_RS04375 | -
Phosphoribosylpyrophosphate Synthetase | ATP + alpha-D-Ribose 5-phosphate ⇌ AMP + H+ + 5-Phospho-alpha-D-ribose 1-diphosphate | cytosol | 2.7.6.1 | BMWSH_RS24945 | -
Ribokinase | ATP + D-ribose → ADP + H+ + alpha-D-Ribose 5-phosphate | cytosol | 2.7.1.15 | BMWSH_RS20510 | -
D-Ribulokinase | ATP + D-ribulose → ADP + H+ + D-ribulose 5-phosphate(2-) | cytosol | 2.7.1.47 | BMWSH_RS08230 | -
L-ribulokinase (L-ribulose) | ATP + L-Ribulose → ADP + H+ + L-Ribulose 5-phosphate | cytosol | 2.7.1.16 | BMWSH_RS08230 | -
Xylulokinase | ATP + D-xylulose → ADP + H+ + D-xylulose 5-phosphate(2-) | cytosol | 2.7.1.17 | BMWSH_RS15355 | -

Genes: BMWSH_RS20510, BMWSH_RS11740, 1006007.3.2306_1.peg, 1006007.3.3272_1.peg, BMWSH_RS00525, BMWSH_RS13665, 1006007.3.1992_46.peg, 1006007.3.3404_46.peg, 1006007.3.3770_46.peg, 1006007.3.1994_18.peg, 1006007.3.3969_18.peg, 1006007.3.4583_18.peg, 1006007.3.69_18.peg, BMWSH_RS21365, 1006007.3.1878_16.peg, 1006007.3.3983_16.peg, 1006007.3.4270_16.peg, 1006007.3.4492_16.peg, BMWSH_RS06360, 1006007.3.5020_32.peg, BMWSH_RS04375, BMWSH_RS24945, BMWSH_RS08230, BMWSH_RS05175, 1006007.3.120_40.peg, 1006007.3.4301_39.peg, 1006007.3.107_41.peg, 1006007.3.1623_41.peg, 1006007.3.1995_41.peg, 1006007.3.2998_41.peg, 1006007.3.3483_41.peg, 1006007.3.1199_42.peg, 1006007.3.1993_42.peg, BMWSH_RS15355